Isopentenyl diphosphate biosynthesis via mevalonate pathway in Haladaptatus paucihalophilus DX253

Class: Isoprenoid biosynthesis. Proteins placed by automatic annotation (unreviewed entries).

Sub-pathway: isopentenyl diphosphate from (R)-mevalonate
Step 1 of 3: mevalonate kinase (EC 2.7.1.36). Genes: mvk (SAMN05444342_0547, E7QSD7)
  (R)-mevalonate + ATP = (R)-5-phosphomevalonate + ADP + H(+) [RHEA:17065]
